N-acetylmuramate degradation in Nocardiopsis flavescens

Class: Amino-sugar metabolism. Proteins placed by automatic annotation (unreviewed entries).

Member: N-acetylmuramic acid 6-phosphate etherase (EC 4.2.1.126). Genes: murQ (SAMN05421803_10224, A0A1M6DUX9)
  N-acetyl-D-muramate 6-phosphate + H2O = N-acetyl-D-glucosamine 6-phosphate + (R)-lactate [RHEA:26410]
